Pathway: Inositol phosphate metabolism - Geobacter anodireducens
KEGG pathway gao00562
Organism: Geobacter anodireducens (Prokaryotes > Bacteria > Thermodesulfobacteriota > Geobacter)
The steps and any description are KEGG's general ones. This genome's genes are matched to them by orthology.
Only part of this genome's gene assignments is listed here.
Class: Metabolism > Carbohydrate metabolism

## Reactions
* 1D-myo-Inositol 3-phosphate => myo-Inositol. 1D-myo-Inositol 3-phosphate + H2O <=> myo-Inositol + Orthophosphate (R01187, EC 3.1.3.25). Catalysed by myo-inositol-1(or 4)-monophosphatase: A2G06_11980.
* Inositol 1-phosphate => myo-Inositol. Inositol 1-phosphate + H2O <=> myo-Inositol + Orthophosphate (R01185, EC 3.1.3.25). Catalysed by myo-inositol-1(or 4)-monophosphatase: A2G06_11980.
* Glycerone phosphate => D-Glyceraldehyde 3-phosphate. D-Glyceraldehyde 3-phosphate <=> Glycerone phosphate (R01015, EC 5.3.1.1). Catalysed by triosephosphate isomerase (TIM): tpiA (A2G06_08890).
* myo-Inositol 4-phosphate => myo-Inositol. myo-Inositol 4-phosphate + H2O <=> myo-Inositol + Orthophosphate (R01186, EC 3.1.3.25). Catalysed by myo-inositol-1(or 4)-monophosphatase: A2G06_11980.
